Organism: Spongiivirga citrea. Proteins placed by automatic annotation (unreviewed entries).

Sub-pathway: (S)-3-hydroxy-3-methylglutaryl-CoA from (R)-mevalonate
Step 1 of 1: hydroxymethylglutaryl-CoA reductase (EC 1.1.1.88). Genes: GWK10_13390 (A0A6M0CMM8)
  (R)-mevalonate + 2 NAD(+) + CoA = (3S)-3-hydroxy-3-methylglutaryl-CoA + 2 NADH + 2 H(+) [RHEA:14833]

Pathway: (R)-mevalonate degradation (metabolic intermediate metabolism) in Spongiivirga citrea.
